Rat-GEM: Transport reactions (part 19 of 23)
Organism: Rattus norvegicus
4013 reactions and 532 genes.

3143. Transport of LysLysLys, Extracellular (MAR10861)
   H+ [extracellular] + Lysyl-Lysyl-Lysine [extracellular] <-> H+ [cytosol] + Lysyl-Lysyl-Lysine [cytosol]
   Genes: Slc15a1 or Slc15a2

3144. Transport of LysPheIle, Extracellular (MAR10862)
   H+ [extracellular] + Lysyl-Phenylalanyl-Isoleucine [extracellular] <-> H+ [cytosol] + Lysyl-Phenylalanyl-Isoleucine [cytosol]
   Genes: Slc15a1 or Slc15a2

3145. Transport of LysTrpArg, Extracellular (MAR10863)
   H+ [extracellular] + Lysyl-Tryptophanyl-Arginine [extracellular] <-> H+ [cytosol] + Lysyl-Tryptophanyl-Arginine [cytosol]
   Genes: Slc15a1 or Slc15a2

3146. Transport of LysTyrIle, Extracellular (MAR10864)
   H+ [extracellular] + Lysyl-Tyrosyl-Isoleucine [extracellular] <-> H+ [cytosol] + Lysyl-Tyrosyl-Isoleucine [cytosol]
   Genes: Slc15a1 or Slc15a2

3147. Transport of LysValPhe, Extracellular (MAR10865)
   H+ [extracellular] + Lysyl-Valyl-Phenylalanine [extracellular] <-> H+ [cytosol] + Lysyl-Valyl-Phenylalanine [cytosol]
   Genes: Slc15a1 or Slc15a2

3148. Transport of LysValTrp, Extracellular (MAR10866)
   H+ [extracellular] + Lysyl-Valyl-Tryptophan [extracellular] <-> H+ [cytosol] + Lysyl-Valyl-Tryptophan [cytosol]
   Genes: Slc15a1 or Slc15a2

3149. Transport of MetArgLeu, Extracellular (MAR10867)
   H+ [extracellular] + Methionyl-Arginyl-Leucine [extracellular] <-> H+ [cytosol] + Methionyl-Arginyl-Leucine [cytosol]
   Genes: Slc15a1 or Slc15a2

3150. Transport of MetAsnTyr, Extracellular (MAR10868)
   H+ [extracellular] + Methionyl-Asparaginyl-Tyrosine [extracellular] <-> H+ [cytosol] + Methionyl-Asparaginyl-Tyrosine [cytosol]
   Genes: Slc15a1 or Slc15a2

3151. Transport of MetGlnTyr, Extracellular (MAR10869)
   H+ [extracellular] + Methionyl-Glutaminyl-Tyrosine [extracellular] <-> H+ [cytosol] + Methionyl-Glutaminyl-Tyrosine [cytosol]
   Genes: Slc15a1 or Slc15a2

3152. Transport of MetGlyArg, Extracellular (MAR10870)
   H+ [extracellular] + Methionyl-Glycyl-Arginine [extracellular] <-> H+ [cytosol] + Methionyl-Glycyl-Arginine [cytosol]
   Genes: Slc15a1 or Slc15a2

3153. Transport of MetHisLys, Extracellular (MAR10871)
   H+ [extracellular] + Methionyl-Histidyl-Lysine [extracellular] <-> H+ [cytosol] + Methionyl-Histidyl-Lysine [cytosol]
   Genes: Slc15a1 or Slc15a2

3154. Transport of MetMetIle, Extracellular (MAR10872)
   H+ [extracellular] + Methionyl-Methionyl-Isoleucine [extracellular] <-> H+ [cytosol] + Methionyl-Methionyl-Isoleucine [cytosol]
   Genes: Slc15a1 or Slc15a2

3155. Transport of MetPheArg, Extracellular (MAR10873)
   H+ [extracellular] + Methionyl-Phenylalanyl-Arginine [extracellular] <-> H+ [cytosol] + Methionyl-Phenylalanyl-Arginine [cytosol]
   Genes: Slc15a1 or Slc15a2

3156. Transport of MetTrpPhe, Extracellular (MAR10874)
   H+ [extracellular] + Methionyl-Tryptophanyl-Phenylalanine [extracellular] <-> H+ [cytosol] + Methionyl-Tryptophanyl-Phenylalanine [cytosol]
   Genes: Slc15a1 or Slc15a2

3157. Transport of PheAsnMet, Extracellular (MAR10875)
   H+ [extracellular] + Phenylalanyl-Asparaginyl-Methionine [extracellular] <-> H+ [cytosol] + Phenylalanyl-Asparaginyl-Methionine [cytosol]
   Genes: Slc15a1 or Slc15a2

3158. Transport of PheAsp, Extracellular (MAR10876)
   H+ [extracellular] + Phenylalanyl-Aspartate [extracellular] <-> H+ [cytosol] + Phenylalanyl-Aspartate [cytosol]
   Genes: Slc15a1 or Slc15a2

3159. Transport of PheGlnPhe, Extracellular (MAR10877)
   H+ [extracellular] + Phenylalanyl-Glutaminyl-Phenylalanine [extracellular] <-> H+ [cytosol] + Phenylalanyl-Glutaminyl-Phenylalanine [cytosol]
   Genes: Slc15a1 or Slc15a2

3160. Transport of PheLeu, Extracellular (MAR10878)
   H+ [extracellular] + Phenylalanyl-Leucine [extracellular] <-> H+ [cytosol] + Phenylalanyl-Leucine [cytosol]
   Genes: Slc15a1 or Slc15a2

3161. Transport of PheLeuAsp, Extracellular (MAR10879)
   H+ [extracellular] + Phenylalanyl-Leucyl-Aspartate [extracellular] <-> H+ [cytosol] + Phenylalanyl-Leucyl-Aspartate [cytosol]
   Genes: Slc15a1 or Slc15a2

3162. Transport of PheLeuHis, Extracellular (MAR10880)
   H+ [extracellular] + Phenylalanyl-Leucyl-Histidine [extracellular] <-> H+ [cytosol] + Phenylalanyl-Leucyl-Histidine [cytosol]
   Genes: Slc15a1 or Slc15a2

3163. Transport of PheLysAla, Extracellular (MAR10881)
   H+ [extracellular] + Phenylalanyl-Lysyl-Alanine [extracellular] <-> H+ [cytosol] + Phenylalanyl-Lysyl-Alanine [cytosol]
   Genes: Slc15a1 or Slc15a2

3164. Transport of PheLysPro, Extracellular (MAR10882)
   H+ [extracellular] + Phenylalanyl-Lysyl-Proline [extracellular] <-> H+ [cytosol] + Phenylalanyl-Lysyl-Proline [cytosol]
   Genes: Slc15a1 or Slc15a2

3165. Transport of PhePhe, Extracellular (MAR10883)
   H+ [extracellular] + Phenylalanyl-Phenylalanine [extracellular] <-> H+ [cytosol] + Phenylalanyl-Phenylalanine [cytosol]
   Genes: Slc15a1 or Slc15a2

3166. Transport of PhePheAsn, Extracellular (MAR10884)
   H+ [extracellular] + Phenylalanyl-Phenylalaninyl-Asparagine [extracellular] <-> H+ [cytosol] + Phenylalanyl-Phenylalaninyl-Asparagine [cytosol]
   Genes: Slc15a1 or Slc15a2

3167. Transport of PhePheThr, Extracellular (MAR10885)
   H+ [extracellular] + Phenylalanyl-Phenylalaninyl-Threonine [extracellular] <-> H+ [cytosol] + Phenylalanyl-Phenylalaninyl-Threonine [cytosol]
   Genes: Slc15a1 or Slc15a2

3168. Transport of PheProArg, Extracellular (MAR10886)
   H+ [extracellular] + Phenylalanyl-Prolyl-Arginine [extracellular] <-> H+ [cytosol] + Phenylalanyl-Prolyl-Arginine [cytosol]
   Genes: Slc15a1 or Slc15a2

3169. Transport of PheSerTrp, Extracellular (MAR10887)
   H+ [extracellular] + Phenylalanyl-Seryl-Tryptophan [extracellular] <-> H+ [cytosol] + Phenylalanyl-Seryl-Tryptophan [cytosol]
   Genes: Slc15a1 or Slc15a2

3170. Transport of PheThrLys, Extracellular (MAR10888)
   H+ [extracellular] + Phenylalanyl-Threonyl-Lysine [extracellular] <-> H+ [cytosol] + Phenylalanyl-Threonyl-Lysine [cytosol]
   Genes: Slc15a1 or Slc15a2

3171. Transport of PheTrpLeu, Extracellular (MAR10889)
   H+ [extracellular] + Phenylalanyl-Tryptophanyl-Leucine [extracellular] <-> H+ [cytosol] + Phenylalanyl-Tryptophanyl-Leucine [cytosol]
   Genes: Slc15a1 or Slc15a2

3172. Transport of Phetyr, Extracellular (MAR10890)
   H+ [extracellular] + Phenylalanyl-Tyrosine [extracellular] <-> H+ [cytosol] + Phenylalanyl-Tyrosine [cytosol]
   Genes: Slc15a1 or Slc15a2

3173. Transport of PheTyrGln, Extracellular (MAR10891)
   H+ [extracellular] + Phenylalanyl-Tyrosinyl-Glutamine [extracellular] <-> H+ [cytosol] + Phenylalanyl-Tyrosinyl-Glutamine [cytosol]
   Genes: Slc15a1 or Slc15a2

3174. Transport of PheTyrLys, Extracellular (MAR10892)
   H+ [extracellular] + Phenylalanyl-Tyrosinyl-Lysine [extracellular] <-> H+ [cytosol] + Phenylalanyl-Tyrosinyl-Lysine [cytosol]
   Genes: Slc15a1 or Slc15a2

3175. Transport of ProArgAsp, Extracellular (MAR10893)
   H+ [extracellular] + Prolyl-Arginyl-Aspartate [extracellular] <-> H+ [cytosol] + Prolyl-Arginyl-Aspartate [cytosol]
   Genes: Slc15a1 or Slc15a2

3176. Transport of ProArgCys, Extracellular (MAR10894)
   H+ [extracellular] + Prolyl-Arginyl-Cysteine [extracellular] <-> H+ [cytosol] + Prolyl-Arginyl-Cysteine [cytosol]
   Genes: Slc15a1 or Slc15a2

3177. Transport of ProAsnCys, Extracellular (MAR10895)
   H+ [extracellular] + Prolyl-Asparaginyl-Cysteine [extracellular] <-> H+ [cytosol] + Prolyl-Asparaginyl-Cysteine [cytosol]
   Genes: Slc15a1 or Slc15a2

3178. Transport of ProCys, Extracellular (MAR10896)
   H+ [extracellular] + Prolyl-Cysteine [extracellular] <-> H+ [cytosol] + Prolyl-Cysteine [cytosol]
   Genes: Slc15a1 or Slc15a2

3179. Transport of ProGlnPro, Extracellular (MAR10897)
   H+ [extracellular] + Prolyl-Glutaminyl-Proline [extracellular] <-> H+ [cytosol] + Prolyl-Glutaminyl-Proline [cytosol]
   Genes: Slc15a1 or Slc15a2

3180. Transport of ProGluLys, Extracellular (MAR10898)
   H+ [extracellular] + Prolyl-Glutamatsyl-Lysine [extracellular] <-> H+ [cytosol] + Prolyl-Glutamatsyl-Lysine [cytosol]
   Genes: Slc15a1 or Slc15a2

3181. Transport of ProHis, Extracellular (MAR10899)
   H+ [extracellular] + Prolyl-Histidine [extracellular] <-> H+ [cytosol] + Prolyl-Histidine [cytosol]
   Genes: Slc15a1 or Slc15a2

3182. Transport of ProHisTyr, Extracellular (MAR10900)
   H+ [extracellular] + Prolyl-Histidyl-Tyrosine [extracellular] <-> H+ [cytosol] + Prolyl-Histidyl-Tyrosine [cytosol]
   Genes: Slc15a1 or Slc15a2

3183. Transport of ProLeuArg, Extracellular (MAR10901)
   H+ [extracellular] + Prolyl-Leucyl-Arginine [extracellular] <-> H+ [cytosol] + Prolyl-Leucyl-Arginine [cytosol]
   Genes: Slc15a1 or Slc15a2

3184. Transport of ProLysPro, Extracellular (MAR10902)
   H+ [extracellular] + Prolyl-Lysyl-Proline [extracellular] <-> H+ [cytosol] + Prolyl-Lysyl-Proline [cytosol]
   Genes: Slc15a1 or Slc15a2

3185. Transport of ProPhe, Extracellular (MAR10903)
   H+ [extracellular] + Prolyl-Phenylalanine [extracellular] <-> H+ [cytosol] + Prolyl-Phenylalanine [cytosol]
   Genes: Slc15a1 or Slc15a2

3186. Transport of ProProArg, Extracellular (MAR10904)
   H+ [extracellular] + Prolyl-Prolyl-Arginine [extracellular] <-> H+ [cytosol] + Prolyl-Prolyl-Arginine [cytosol]
   Genes: Slc15a1 or Slc15a2

3187. Transport of ProProPro, Extracellular (MAR10905)
   H+ [extracellular] + Prolyl-Prolyl-Proline [extracellular] <-> H+ [cytosol] + Prolyl-Prolyl-Proline [cytosol]
   Genes: Slc15a1 or Slc15a2

3188. Transport of ProTrpLys, Extracellular (MAR10906)
   H+ [extracellular] + Prolyl-Tryptophanyl-Lysine [extracellular] <-> H+ [cytosol] + Prolyl-Tryptophanyl-Lysine [cytosol]
   Genes: Slc15a1 or Slc15a2

3189. Transport of ProTrpThr, Extracellular (MAR10907)
   H+ [extracellular] + Prolyl-Tryptophanyl-Threonine [extracellular] <-> H+ [cytosol] + Prolyl-Tryptophanyl-Threonine [cytosol]
   Genes: Slc15a1 or Slc15a2

3190. Transport of ProValGln, Extracellular (MAR10908)
   H+ [extracellular] + Prolyl-Valyl-Glutamine [extracellular] <-> H+ [cytosol] + Prolyl-Valyl-Glutamine [cytosol]
   Genes: Slc15a1 or Slc15a2

3191. Transport of SerArgAla, Extracellular (MAR10909)
   H+ [extracellular] + Seryl-Arginyl-Alanine [extracellular] <-> H+ [cytosol] + Seryl-Arginyl-Alanine [cytosol]
   Genes: Slc15a1 or Slc15a2

3192. Transport of SerArgTrp, Extracellular (MAR10910)
   H+ [extracellular] + Seryl-Arginyl-Tryptophan [extracellular] <-> H+ [cytosol] + Seryl-Arginyl-Tryptophan [cytosol]
   Genes: Slc15a1 or Slc15a2

3193. Transport of SerCysArg, Extracellular (MAR10911)
   H+ [extracellular] + Seryl-Cysteinyl-Arginine [extracellular] <-> H+ [cytosol] + Seryl-Cysteinyl-Arginine [cytosol]
   Genes: Slc15a1 or Slc15a2

3194. Transport of SerGlyGlu, Extracellular (MAR10912)
   H+ [extracellular] + Seryl-Glycyl-Glutamate [extracellular] <-> H+ [cytosol] + Seryl-Glycyl-Glutamate [cytosol]
   Genes: Slc15a1 or Slc15a2

3195. Transport of SerLysHis, Extracellular (MAR10913)
   H+ [extracellular] + Seryl-Lysyl-Histidine [extracellular] <-> H+ [cytosol] + Seryl-Lysyl-Histidine [cytosol]
   Genes: Slc15a1 or Slc15a2

3196. Transport of SerPheLys, Extracellular (MAR10914)
   H+ [extracellular] + Seryl-Phenylalanyl-Lysine [extracellular] <-> H+ [cytosol] + Seryl-Phenylalanyl-Lysine [cytosol]
   Genes: Slc15a1 or Slc15a2

3197. Transport of SerTrpHis, Extracellular (MAR10915)
   H+ [extracellular] + Seryl-Tryptophanyl-Histidine [extracellular] <-> H+ [cytosol] + Seryl-Tryptophanyl-Histidine [cytosol]
   Genes: Slc15a1 or Slc15a2

3198. Transport of ThrArgTyr, Extracellular (MAR10916)
   H+ [extracellular] + Threonyl-Arginyl-Tyrosine [extracellular] <-> H+ [cytosol] + Threonyl-Arginyl-Tyrosine [cytosol]
   Genes: Slc15a1 or Slc15a2

3199. Transport of ThrAsnTyr, Extracellular (MAR10917)
   H+ [extracellular] + Threonyl-Asparaginyl-Tyrosine [extracellular] <-> H+ [cytosol] + Threonyl-Asparaginyl-Tyrosine [cytosol]
   Genes: Slc15a1 or Slc15a2

3200. Transport of ThrGlnGlu, Extracellular (MAR10918)
   H+ [extracellular] + Threonyl-Glutaminyl-Glutamate [extracellular] <-> H+ [cytosol] + Threonyl-Glutaminyl-Glutamate [cytosol]
   Genes: Slc15a1 or Slc15a2

3201. Transport of ThrGlnTyr, Extracellular (MAR10919)
   H+ [extracellular] + Threonyl-Glutaminyl-Tyrosine [extracellular] <-> H+ [cytosol] + Threonyl-Glutaminyl-Tyrosine [cytosol]
   Genes: Slc15a1 or Slc15a2

3202. Transport of ThrHisHis, Extracellular (MAR10920)
   H+ [extracellular] + Threonyl-Histidinyl-Histidine [extracellular] <-> H+ [cytosol] + Threonyl-Histidinyl-Histidine [cytosol]
   Genes: Slc15a1 or Slc15a2

3203. Transport of ThrIleArg, Extracellular (MAR10921)
   H+ [extracellular] + Threonyl-Isoleucyl-Arginine [extracellular] <-> H+ [cytosol] + Threonyl-Isoleucyl-Arginine [cytosol]
   Genes: Slc15a1 or Slc15a2

3204. Transport of ThrMetArg, Extracellular (MAR10922)
   H+ [extracellular] + Threonyl-Methionyl-Arginine [extracellular] <-> H+ [cytosol] + Threonyl-Methionyl-Arginine [cytosol]
   Genes: Slc15a1 or Slc15a2

3205. Transport of ThrPheArg, Extracellular (MAR10923)
   H+ [extracellular] + Threonyl-Phenylalanyl-Arginine [extracellular] <-> H+ [cytosol] + Threonyl-Phenylalanyl-Arginine [cytosol]
   Genes: Slc15a1 or Slc15a2

3206. Transport of ThrSerArg, Extracellular (MAR10924)
   H+ [extracellular] + Threonyl-Seryl-Arginine [extracellular] <-> H+ [cytosol] + Threonyl-Seryl-Arginine [cytosol]
   Genes: Slc15a1 or Slc15a2

3207. Transport of ThrThrArg, Extracellular (MAR10925)
   H+ [extracellular] + Threonyl-Threonyl-Arginine [extracellular] <-> H+ [cytosol] + Threonyl-Threonyl-Arginine [cytosol]
   Genes: Slc15a1 or Slc15a2

3208. Transport of ThrTyrMet, Extracellular (MAR10926)
   H+ [extracellular] + Threonyl-Tyrosyl-Methionine [extracellular] <-> H+ [cytosol] + Threonyl-Tyrosyl-Methionine [cytosol]
   Genes: Slc15a1 or Slc15a2

3209. Transport of TrpAlaPro, Extracellular (MAR10927)
   H+ [extracellular] + Tryptophanyl-Alanyl-Proline [extracellular] <-> H+ [cytosol] + Tryptophanyl-Alanyl-Proline [cytosol]
   Genes: Slc15a1 or Slc15a2

3210. Transport of TrpArgAla, Extracellular (MAR10928)
   H+ [extracellular] + Tryptophanyl-Arginyl-Alanine [extracellular] <-> H+ [cytosol] + Tryptophanyl-Arginyl-Alanine [cytosol]
   Genes: Slc15a1 or Slc15a2

3211. Transport of TrpAspAsp, Extracellular (MAR10929)
   H+ [extracellular] + Tryptophanyl-Aspartyl-Aspartate [extracellular] <-> H+ [cytosol] + Tryptophanyl-Aspartyl-Aspartate [cytosol]
   Genes: Slc15a1 or Slc15a2

3212. Transport of TrpGlnGln, Extracellular (MAR10930)
   H+ [extracellular] + Tryptophanyl-Glutaminyl-Glutamine [extracellular] <-> H+ [cytosol] + Tryptophanyl-Glutaminyl-Glutamine [cytosol]
   Genes: Slc15a1 or Slc15a2

3213. Transport of TrpGluGly, Extracellular (MAR10931)
   H+ [extracellular] + Tryptophanyl-Glutamyl-Glycine [extracellular] <-> H+ [cytosol] + Tryptophanyl-Glutamyl-Glycine [cytosol]
   Genes: Slc15a1 or Slc15a2

3214. Transport of TrpGluLeu, Extracellular (MAR10932)
   H+ [extracellular] + Tryptophanyl-Glutamyl-Leucine [extracellular] <-> H+ [cytosol] + Tryptophanyl-Glutamyl-Leucine [cytosol]
   Genes: Slc15a1 or Slc15a2

3215. Transport of TrpGluPro, Extracellular (MAR10933)
   H+ [extracellular] + Tryptophanyl-Glutamyl-Proline [extracellular] <-> H+ [cytosol] + Tryptophanyl-Glutamyl-Proline [cytosol]
   Genes: Slc15a1 or Slc15a2

3216. Transport of TrpGluTyr, Extracellular (MAR10934)
   H+ [extracellular] + Tryptophanyl-Glutamyl-Tyrosine [extracellular] <-> H+ [cytosol] + Tryptophanyl-Glutamyl-Tyrosine [cytosol]
   Genes: Slc15a1 or Slc15a2

3217. Transport of TrpGlyLeu, Extracellular (MAR10935)
   H+ [extracellular] + Tryptophanyl-Glycyl-Leucine [extracellular] <-> H+ [cytosol] + Tryptophanyl-Glycyl-Leucine [cytosol]
   Genes: Slc15a1 or Slc15a2

3218. Transport of TrpGlyPhe, Extracellular (MAR10936)
   H+ [extracellular] + Tryptophanyl-Glycyl-Phenylalanine [extracellular] <-> H+ [cytosol] + Tryptophanyl-Glycyl-Phenylalanine [cytosol]
   Genes: Slc15a1 or Slc15a2

3219. Transport of TrpGlyVal, Extracellular (MAR10937)
   H+ [extracellular] + Tryptophanyl-Glycyl-Valine [extracellular] <-> H+ [cytosol] + Tryptophanyl-Glycyl-Valine [cytosol]
   Genes: Slc15a1 or Slc15a2

3220. Transport of TrpHisMet, Extracellular (MAR10938)
   H+ [extracellular] + Tryptophanyl-Histidyl-Methionine [extracellular] <-> H+ [cytosol] + Tryptophanyl-Histidyl-Methionine [cytosol]
   Genes: Slc15a1 or Slc15a2

3221. Transport of TrpIleLys, Extracellular (MAR10939)
   H+ [extracellular] + Tryptophanyl-Isoleucyl-Lysine [extracellular] <-> H+ [cytosol] + Tryptophanyl-Isoleucyl-Lysine [cytosol]
   Genes: Slc15a1 or Slc15a2

3222. Transport of TrpIleTrp, Extracellular (MAR10940)
   H+ [extracellular] + Tryptophanyl-Isoleucyl-Tryptophan [extracellular] <-> H+ [cytosol] + Tryptophanyl-Isoleucyl-Tryptophan [cytosol]
   Genes: Slc15a1 or Slc15a2

3223. Transport of TrpLeuVal, Extracellular (MAR10941)
   H+ [extracellular] + Tryptophanyl-Leucyl-Valine [extracellular] <-> H+ [cytosol] + Tryptophanyl-Leucyl-Valine [cytosol]
   Genes: Slc15a1 or Slc15a2

3224. Transport of TrpLys, Extracellular (MAR10942)
   H+ [extracellular] + Tryptophanyl-Lysine [extracellular] <-> H+ [cytosol] + Tryptophanyl-Lysine [cytosol]
   Genes: Slc15a1 or Slc15a2

3225. Transport of TrpMetArg, Extracellular (MAR10943)
   H+ [extracellular] + Tryptophanyl-Methionyl-Arginine [extracellular] <-> H+ [cytosol] + Tryptophanyl-Methionyl-Arginine [cytosol]
   Genes: Slc15a1 or Slc15a2

3226. Transport of TrpMetVal, Extracellular (MAR10944)
   H+ [extracellular] + Tryptophanyl-Methionyl-Valine [extracellular] <-> H+ [cytosol] + Tryptophanyl-Methionyl-Valine [cytosol]
   Genes: Slc15a1 or Slc15a2

3227. Transport of TrpPhe, Extracellular (MAR10945)
   H+ [extracellular] + Tryptophanyl-Phenylalanine [extracellular] <-> H+ [cytosol] + Tryptophanyl-Phenylalanine [cytosol]
   Genes: Slc15a1 or Slc15a2

3228. Transport of TrpProGly, Extracellular (MAR10946)
   H+ [extracellular] + Tryptophanyl-Prolyl-Glycine [extracellular] <-> H+ [cytosol] + Tryptophanyl-Prolyl-Glycine [cytosol]
   Genes: Slc15a1 or Slc15a2

3229. Transport of TrpProLeu, Extracellular (MAR10947)
   H+ [extracellular] + Tryptophanyl-Prolyl-Leucine [extracellular] <-> H+ [cytosol] + Tryptophanyl-Prolyl-Leucine [cytosol]
   Genes: Slc15a1 or Slc15a2

3230. Transport of TrpProVal, Extracellular (MAR10948)
   H+ [extracellular] + Tryptophanyl-Prolyl-Valine [extracellular] <-> H+ [cytosol] + Tryptophanyl-Prolyl-Valine [cytosol]
   Genes: Slc15a1 or Slc15a2

3231. Transport of TrpSerTyr, Extracellular (MAR10949)
   H+ [extracellular] + Tryptophanyl-Seryl-Tyrosine [extracellular] <-> H+ [cytosol] + Tryptophanyl-Seryl-Tyrosine [cytosol]
   Genes: Slc15a1 or Slc15a2

3232. Transport of TrpThrGlu, Extracellular (MAR10950)
   H+ [extracellular] + Tryptophanyl-Threonyl-Glutamate [extracellular] <-> H+ [cytosol] + Tryptophanyl-Threonyl-Glutamate [cytosol]
   Genes: Slc15a1 or Slc15a2

3233. Transport of TrpThrIle, Extracellular (MAR10951)
   H+ [extracellular] + Tryptophanyl-Threonyl-Isoleucine [extracellular] <-> H+ [cytosol] + Tryptophanyl-Threonyl-Isoleucine [cytosol]
   Genes: Slc15a1 or Slc15a2

3234. Transport of TrpThrTyr, Extracellular (MAR10952)
   H+ [extracellular] + Tryptophanyl-Threonyl-Tyrosine [extracellular] <-> H+ [cytosol] + Tryptophanyl-Threonyl-Tyrosine [cytosol]
   Genes: Slc15a1 or Slc15a2

3235. Transport of TrpTyrGln, Extracellular (MAR10953)
   H+ [extracellular] + Tryptophanyl-Tyrosyl-Glutamine [extracellular] <-> H+ [cytosol] + Tryptophanyl-Tyrosyl-Glutamine [cytosol]
   Genes: Slc15a1 or Slc15a2

3236. Transport of Trptyrtyr, Extracellular (MAR10954)
   H+ [extracellular] + Tryptophanyl-Tyrosyl-Tyrosine [extracellular] <-> H+ [cytosol] + Tryptophanyl-Tyrosyl-Tyrosine [cytosol]
   Genes: Slc15a1 or Slc15a2

3237. Transport of TrpValAsp, Extracellular (MAR10955)
   H+ [extracellular] + Tryptophanyl-Valyl-Aspartate [extracellular] <-> H+ [cytosol] + Tryptophanyl-Valyl-Aspartate [cytosol]
   Genes: Slc15a1 or Slc15a2

3238. Transport of TyrAla, Extracellular (MAR10956)
   H+ [extracellular] + Tyrosyl-Alanine [extracellular] <-> H+ [cytosol] + Tyrosyl-Alanine [cytosol]
   Genes: Slc15a1 or Slc15a2

3239. Transport of TyrAlaPhe, Extracellular (MAR10957)
   H+ [extracellular] + Tyrosyl-Alaninyl-Phenylalanine [extracellular] <-> H+ [cytosol] + Tyrosyl-Alaninyl-Phenylalanine [cytosol]
   Genes: Slc15a1 or Slc15a2

3240. Transport of TyrArgGlu, Extracellular (MAR10958)
   H+ [extracellular] + Tyrosyl-Arginyl-Glutamate [extracellular] <-> H+ [cytosol] + Tyrosyl-Arginyl-Glutamate [cytosol]
   Genes: Slc15a1 or Slc15a2

3241. Transport of TyrArgSer, Extracellular (MAR10959)
   H+ [extracellular] + Tyrosyl-Arginyl-Serine [extracellular] <-> H+ [cytosol] + Tyrosyl-Arginyl-Serine [cytosol]
   Genes: Slc15a1 or Slc15a2

3242. Transport of TyrAspArg, Extracellular (MAR10960)
   H+ [extracellular] + Tyrosyl-Aspartyl-Arginine [extracellular] <-> H+ [cytosol] + Tyrosyl-Aspartyl-Arginine [cytosol]
   Genes: Slc15a1 or Slc15a2

3243. Transport of TyrCysGly, Extracellular (MAR10961)
   H+ [extracellular] + Tyrosyl-Cysteinyl-Glycine [extracellular] <-> H+ [cytosol] + Tyrosyl-Cysteinyl-Glycine [cytosol]
   Genes: Slc15a1 or Slc15a2

3244. Transport of TyrCysThr, Extracellular (MAR10962)
   H+ [extracellular] + Tyrosyl-Cysteinyl-Threonine [extracellular] <-> H+ [cytosol] + Tyrosyl-Cysteinyl-Threonine [cytosol]
   Genes: Slc15a1 or Slc15a2

3245. Transport of TyrGlu, Extracellular (MAR10963)
   H+ [extracellular] + Tyrosyl-Glutamate [extracellular] <-> H+ [cytosol] + Tyrosyl-Glutamate [cytosol]
   Genes: Slc15a1 or Slc15a2

3246. Transport of TyrLeuArg, Extracellular (MAR10964)
   H+ [extracellular] + Tyrosyl-Leucyl-Arginine [extracellular] <-> H+ [cytosol] + Tyrosyl-Leucyl-Arginine [cytosol]
   Genes: Slc15a1 or Slc15a2

3247. Transport of TyrPheTyr, Extracellular (MAR10965)
   H+ [extracellular] + Tyrosyl-Phenylalanyl-Tyrosine [extracellular] <-> H+ [cytosol] + Tyrosyl-Phenylalanyl-Tyrosine [cytosol]
   Genes: Slc15a1 or Slc15a2

3248. Transport of TyrThr, Extracellular (MAR10966)
   H+ [extracellular] + Tyrosyl-Threonine [extracellular] <-> H+ [cytosol] + Tyrosyl-Threonine [cytosol]
   Genes: Slc15a1 or Slc15a2

3249. Transport of TyrTrpPhe, Extracellular (MAR10967)
   H+ [extracellular] + Tyrosyl-Tryptophanyl-Phenylalanine [extracellular] <-> H+ [cytosol] + Tyrosyl-Tryptophanyl-Phenylalanine [cytosol]
   Genes: Slc15a1 or Slc15a2

3250. Transport of Tyrtyr, Extracellular (MAR10968)
   H+ [extracellular] + Tyrosyl-Tyrosine [extracellular] <-> H+ [cytosol] + Tyrosyl-Tyrosine [cytosol]
   Genes: Slc15a1 or Slc15a2

3251. Transport of TyrValMet, Extracellular (MAR10969)
   H+ [extracellular] + Tyrosyl-Valyl-Methionine [extracellular] <-> H+ [cytosol] + Tyrosyl-Valyl-Methionine [cytosol]
   Genes: Slc15a1 or Slc15a2

3252. Transport of ValArgGly, Extracellular (MAR10970)
   H+ [extracellular] + Valyl-Arginyl-Glycine [extracellular] <-> H+ [cytosol] + Valyl-Arginyl-Glycine [cytosol]
   Genes: Slc15a1 or Slc15a2

3253. Transport of ValHisAsn, Extracellular (MAR10971)
   H+ [extracellular] + Valyl-Histidyl-Asparagine [extracellular] <-> H+ [cytosol] + Valyl-Histidyl-Asparagine [cytosol]
   Genes: Slc15a1 or Slc15a2

3254. Transport of ValLeuPhe, Extracellular (MAR10972)
   H+ [extracellular] + Valyl-Leucyl-Phenylalanine [extracellular] <-> H+ [cytosol] + Valyl-Leucyl-Phenylalanine [cytosol]
   Genes: Slc15a1 or Slc15a2

3255. Transport of ValLysTyr, Extracellular (MAR10973)
   H+ [extracellular] + Valyl-Lysyl-Tyrosine [extracellular] <-> H+ [cytosol] + Valyl-Lysyl-Tyrosine [cytosol]
   Genes: Slc15a1 or Slc15a2

3256. Transport of ValPheArg, Extracellular (MAR10974)
   H+ [extracellular] + Valyl-Phenylalanyl-Arginine [extracellular] <-> H+ [cytosol] + Valyl-Phenylalanyl-Arginine [cytosol]
   Genes: Slc15a1 or Slc15a2

3257. Transport of ValProTrp, Extracellular (MAR10975)
   H+ [extracellular] + Valyl-Prolyl-Tryptophan [extracellular] <-> H+ [cytosol] + Valyl-Prolyl-Tryptophan [cytosol]
   Genes: Slc15a1 or Slc15a2

3258. Transport of ValSerArg, Extracellular (MAR10976)
   H+ [extracellular] + Valyl-Seryl-Arginine [extracellular] <-> H+ [cytosol] + Valyl-Seryl-Arginine [cytosol]
   Genes: Slc15a1 or Slc15a2

3259. Transport of ValTrpPhe, Extracellular (MAR10977)
   H+ [extracellular] + Valyl-Tryptophanyl-Phenylalanine [extracellular] <-> H+ [cytosol] + Valyl-Tryptophanyl-Phenylalanine [cytosol]
   Genes: Slc15a1 or Slc15a2

3260. Transport of ValTrpVal, Extracellular (MAR10978)
   H+ [extracellular] + Valyl-Tryptophanyl-Valine [extracellular] <-> H+ [cytosol] + Valyl-Tryptophanyl-Valine [cytosol]
   Genes: Slc15a1 or Slc15a2

3261. Transport of ValVal, Extracellular (MAR10979)
   H+ [extracellular] + Valyl-Valine [extracellular] <-> H+ [cytosol] + Valyl-Valine [cytosol]
   Genes: Slc15a1 or Slc15a2

3262. Transport of TrpGlyAsp, Extracellular (MAR10980)
   H+ [extracellular] + Tryptophanyl-Glycyl-Aspartate [extracellular] <-> H+ [cytosol] + Tryptophanyl-Glycyl-Aspartate [cytosol]
   Genes: Slc15a1 or Slc15a2

3263. Transport of 2-Palmitoylglycerophosphocholine (MAR11226)
   2-Palmitoylglycerophosphocholine [extracellular] <-> 2-Palmitoylglycerophosphocholine [cytosol]

3264. transport of 1-Gamma-Linolenoyl-Cholesterol (cytosol to extracellular) (MAR11227)
   1-Gamma-Linolenoyl-Cholesterol, Cholesterol-Ester (18:3, Delta 6, 9, 12) [extracellular] <-> 1-Gamma-Linolenoyl-Cholesterol, Cholesterol-Ester (18:3, Delta 6, 9, 12) [cytosol]

3265. transport of 1-Gamma-Linolenoyl-Cholesterol (cytosol to lysosome) (MAR11282)
   1-Gamma-Linolenoyl-Cholesterol, Cholesterol-Ester (18:3, Delta 6, 9, 12) [cytosol] <-> 1-Gamma-Linolenoyl-Cholesterol, Cholesterol-Ester (18:3, Delta 6, 9, 12) [lysosome]

3266. transport of 1-Linoleoyl-Cholesterol (cytosol to extracellular) (MAR11228)
   1-Linoleoyl-Cholesterol, Cholesterol-Ester (18:2, Delta 9, 12) [extracellular] <-> 1-Linoleoyl-Cholesterol, Cholesterol-Ester (18:2, Delta 9, 12) [cytosol]

3267. transport of 1-Linoleoyl-Cholesterol (cytosol to lysosome) (MAR11283)
   1-Linoleoyl-Cholesterol, Cholesterol-Ester (18:2, Delta 9, 12) [cytosol] <-> 1-Linoleoyl-Cholesterol, Cholesterol-Ester (18:2, Delta 9, 12) [lysosome]

3268. Transport of 1-Vaccenoyl-Cholesterol, Cholesterol-Ester (18:1, Delta 11) (MAR11229)
   1-Vaccenoyl-Cholesterol, Cholesterol-Ester (18:1, Delta 11) [extracellular] <-> 1-Vaccenoyl-Cholesterol, Cholesterol-Ester (18:1, Delta 11) [cytosol]

3269. transport of 1-Vaccenoyl-Cholesterol (cytosol to lysosome) (MAR11284)
   1-Vaccenoyl-Cholesterol, Cholesterol-Ester (18:1, Delta 11) [cytosol] <-> 1-Vaccenoyl-Cholesterol, Cholesterol-Ester (18:1, Delta 11) [lysosome]

3270. transport of 1-Timnodnoyl-Cholesterol (cytosol to extracellular) (MAR11230)
   cholesteryl (5Z,8Z,11Z,14Z,17Z)-eicosapentaenoate [extracellular] <-> cholesteryl (5Z,8Z,11Z,14Z,17Z)-eicosapentaenoate [cytosol]

3271. transport of 1-Timnodnoyl-Cholesterol (cytosol to lysosome) (MAR11285)
   cholesteryl (5Z,8Z,11Z,14Z,17Z)-eicosapentaenoate [cytosol] <-> cholesteryl (5Z,8Z,11Z,14Z,17Z)-eicosapentaenoate [lysosome]

3272. transport of Cholesteryl Arachidonate (cytosol to extracellular) (MAR11231)
   Cholesteryl Arachidonate, Cholesterol-Ester (20:4, Delta 5,8,11,14) [extracellular] <-> Cholesteryl Arachidonate, Cholesterol-Ester (20:4, Delta 5,8,11,14) [cytosol]

3273. transport of Cholesteryl Arachidonate (cytosol to lysosome) (MAR11286)
   Cholesteryl Arachidonate, Cholesterol-Ester (20:4, Delta 5,8,11,14) [cytosol] <-> Cholesteryl Arachidonate, Cholesterol-Ester (20:4, Delta 5,8,11,14) [lysosome]

3274. transport of Cholesteryl Docosahexanoate (cytosol to extracellular) (MAR11232)
   Cholesteryl Docosahexanoate, Cholesterol-Ester (22:6, Delta 4,7,10,13,16,19) [extracellular] <-> Cholesteryl Docosahexanoate, Cholesterol-Ester (22:6, Delta 4,7,10,13,16,19) [cytosol]

3275. transport of Cholesteryl Docosahexanoate (cytosol to lysosome) (MAR11287)
   Cholesteryl Docosahexanoate, Cholesterol-Ester (22:6, Delta 4,7,10,13,16,19) [cytosol] <-> Cholesteryl Docosahexanoate, Cholesterol-Ester (22:6, Delta 4,7,10,13,16,19) [lysosome]

3276. transport of 1-Docosatetraenoyglycerophosphoethanolam... (cytosol to extracellular) (MAR11233)
   1-Docosatetraenoyglycerophosphoethanolamine (22:4, Delta 7, 10, 13, 16) [extracellular] <-> 1-Docosatetraenoyglycerophosphoethanolamine (22:4, Delta 7, 10, 13, 16) [cytosol]

3277. Transport of Lysopc A C26:1 (Delta 5) (MAR11234)
   Lysopc A C26:1 (Delta 5) [extracellular] <-> Lysopc A C26:1 (Delta 5) [cytosol]

3278. Transport of Lysopc A C28:1 (Delta 5) (MAR11235)
   Lysopc A C28:1 (Delta 5) [extracellular] <-> Lysopc A C28:1 (Delta 5) [cytosol]

3279. Transport of Lysopc A C28:0 (MAR11236)
   Lysopc A C28:0 [extracellular] <-> Lysopc A C28:0 [cytosol]

3280. Transport of 3-Hydroxy Butyryl Carnitine (MAR11237)
   3-Hydroxy Butyryl Carnitine [extracellular] <-> 3-Hydroxy Butyryl Carnitine [cytosol]
   Evidence: PMID 11489939, 17347912, 20157782

3281. Transport of 3-Hydroxydodecanoylcarnitine (MAR11238)
   3-Hydroxydodecanoylcarnitine [extracellular] <-> 3-Hydroxydodecanoylcarnitine [cytosol]
   Evidence: PMID 15535801

3282. Transport of 3-Hydroxydecanoylcarnitine (MAR11239)
   3-Hydroxydecanoylcarnitine [extracellular] <-> 3-Hydroxydecanoylcarnitine [cytosol]
   Evidence: PMID 19720082

3283. Transport of 3-Hydroxyhexadecenoylcarnitine (MAR11240)
   3-Hydroxyhexadecenoylcarnitine [extracellular] <-> 3-Hydroxyhexadecenoylcarnitine [cytosol]
   Evidence: PMID 19720082

3284. Transport of 3-Hydroxyhexadecanoylcarnitine (MAR11241)
   3-Hydroxyhexadecanoylcarnitine [extracellular] <-> 3-Hydroxyhexadecanoylcarnitine [cytosol]
   Evidence: PMID 19720082

3285. Transport of 3-Hydroxy-Isovaleryl Carnitine (MAR11242)
   3-Hydroxy-Isovaleryl Carnitine [extracellular] <-> 3-Hydroxy-Isovaleryl Carnitine [cytosol]
   Evidence: PMID 19720082

3286. Transport of 3-Hydroxyoctadecadienoylcarnitine (MAR11243)
   3-Hydroxyoctadecadienoylcarnitine [extracellular] <-> 3-Hydroxyoctadecadienoylcarnitine [cytosol]

3287. Transport of 3-Hydroxyoctadecanoyl Carnitine (MAR11244)
   3-Hydroxyoctadecanoyl Carnitine [extracellular] <-> 3-Hydroxyoctadecanoyl Carnitine [cytosol]
   Evidence: PMID 19720082

3288. Transport of 3-Hydroxy-Octadecenoyl Carnitine (MAR11245)
   3-Hydroxy-Octadecenoyl Carnitine [extracellular] <-> 3-Hydroxy-Octadecenoyl Carnitine [cytosol]
   Evidence: PMID 19720082

3289. Transport of 3-Hydroxy-Tetradecanoyl Carnitine (MAR11246)
   3-Hydroxy-Tetradecanoyl Carnitine [extracellular] <-> 3-Hydroxy-Tetradecanoyl Carnitine [cytosol]
   Evidence: PMID 20583174

3290. Transport of 3-Hydroxy Tetradecenoyl-7-Carnitine (MAR11247)
   3-Hydroxy Tetradecenoyl-7-Carnitine [extracellular] <-> 3-Hydroxy Tetradecenoyl-7-Carnitine [cytosol]
   Evidence: PMID 21281499

3291. Transport of 3-Hydroxy Trans7, 10-Hexadecadienoyl Carnitine (MAR11248)
   3-Hydroxy Trans7,10-Hexadecadienoyl Carnitine [extracellular] <-> 3-Hydroxy Trans7,10-Hexadecadienoyl Carnitine [cytosol]
   Evidence: PMID 21281499

3292. Transport of 3-Hydroxy Trans5, 8Tetradecadienoyl Carnitine (MAR11249)
   3-Hydroxy Trans5,8Tetradecadienoyl Carnitine [extracellular] <-> 3-Hydroxy Trans5,8Tetradecadienoyl Carnitine [cytosol]
   Evidence: PMID 21281499

3293. Transport of Decenoyl Carnitine (MAR11251)
   Decenoyl Carnitine [extracellular] <-> Decenoyl Carnitine [cytosol]
   Evidence: PMID 19720082

3294. Transport of Decanoyl Carnitine (MAR11252)
   Decanoyl Carnitine [extracellular] <-> Decanoyl Carnitine [cytosol]
   Evidence: PMID 19720082

3295. Transport of Sebacoyl Carnitine (MAR11253)
   Sebacoyl Carnitine [extracellular] <-> Sebacoyl Carnitine [cytosol]
   Evidence: PMID 3119938, 6959231

3296. Transport of Dodecanedioyl Carnitine (MAR11254)
   Dodecanedioyl Carnitine [extracellular] <-> Dodecanedioyl Carnitine [cytosol]
   Evidence: PMID 16146704

3297. Transport of hexadecanedioic acid mono-L-carnitine ester (MAR11255)
   hexadecanedioic acid mono-L-carnitine ester [extracellular] <-> hexadecanedioic acid mono-L-carnitine ester [cytosol]
   Evidence: PMID 2064600

3298. Transport of Malonyl Carnitine (MAR11256)
   malonyl-carnitine [extracellular] <-> malonyl-carnitine [cytosol]
   Evidence: PMID 19720082

3299. Transport of Succinyl Carnitine (MAR11258)
   Succinyl Carnitine [extracellular] <-> Succinyl Carnitine [cytosol]
   Evidence: PMID 9266369

3300. Transport of Tiglyl Carnitine (MAR11259)
   Tiglyl Carnitine [extracellular] <-> Tiglyl Carnitine [cytosol]
   Evidence: PMID 20157782

3301. Transport of Glutaryl Carnitine (MAR11260)
   Glutaryl Carnitine [extracellular] <-> Glutaryl Carnitine [cytosol]
   Evidence: PMID 19720082

3302. Transport of Adipoyl Carnitine (MAR11262)
   Adipoyl Carnitine [extracellular] <-> Adipoyl Carnitine [cytosol]
   Evidence: PMID 19720082

3303. Transport of Octenoyl Carnitine (MAR11263)
   Octenoyl Carnitine [extracellular] <-> Octenoyl Carnitine [cytosol]
   Evidence: PMID 12828998

3304. Transport of Octanoyl Carnitine (MAR11264)
   L-octanoylcarnitine [extracellular] <-> L-octanoylcarnitine [cytosol]
   Evidence: PMID 19720082

3305. Transport of Suberyl Carnitine (MAR11265)
   Suberyl Carnitine [extracellular] <-> Suberyl Carnitine [cytosol]
   Evidence: PMID 6959231

3306. Transport of Lauroyl Carnitine (MAR11266)
   dodecanoylcarnitine [extracellular] <-> dodecanoylcarnitine [cytosol]
   Evidence: PMID 12828998, 20026021, 21463612, 9498103

3307. Transport of Dodecenoyl Carnitine (MAR11267)
   Dodecenoyl Carnitine [extracellular] <-> Dodecenoyl Carnitine [cytosol]
   Evidence: PMID 20026021

3308. Transport of Decadienoyl Carnitine (MAR11268)
   Decadienoyl Carnitine [extracellular] <-> Decadienoyl Carnitine [cytosol]
   Evidence: PMID 21215187

3309. Transport of Isovaleryl Carnitine (MAR11271)
   Isovaleryl Carnitine [extracellular] <-> Isovaleryl Carnitine [cytosol]
   Evidence: PMID 19720082

3310. Transport of Tetradecadienoyl Carnitine (MAR11278)
   Tetradecadienoyl Carnitine [extracellular] <-> Tetradecadienoyl Carnitine [cytosol]
   Evidence: PMID 19720082

3311. Transport of Tetradecenoyl Carnitine (MAR11279)
   Tetradecenoyl Carnitine [extracellular] <-> Tetradecenoyl Carnitine [cytosol]
   Evidence: PMID 19720082

3312. Intracellular Transport for Benzoyl-Glycine (MAR11288)
   hippurate [mitochondria] <-> hippurate [cytosol]

3313. Transport of Hippurate (Benzoylglycine), Extracellular (MAR09930)
   hippurate [cytosol] <-> hippurate [extracellular]

3314. Transport of Phenylacetylglycine, Mitochondrial (MAR11289)
   phenylacetylglycine [mitochondria] <-> phenylacetylglycine [cytosol]

3315. Transport of phenylacetylglycine (MAR08798)
   phenylacetylglycine [cytosol] <-> phenylacetylglycine [extracellular]
   Evidence: PMID 19072164

3316. Transport of Homocystine (MAR11300)
   L-Homocystine [cytosol] <-> L-Homocystine [extracellular]

3317. Transport of Phosphatidate, Mitochondrial (MAR11302), EC 3.2.1.18
   phosphatidate-LD-TAG pool [cytosol] <-> phosphatidate-LD-TAG pool [mitochondria]
   Evidence: PMID 22041191

3318. 3-Methoxytyramine Secretion via Secretory Vesicle (ATP Driven) (MAR11306)
   3 3-methoxytyramine [cytosol] + 2 ATP [cytosol] + 2 H2O [cytosol] -> 3 3-methoxytyramine [extracellular] + 2 ADP [cytosol] + 2 H+ [cytosol] + 2 Pi [cytosol]
   Evidence: PMID 21749716

3319. Homocysteine Transport, Extracellular (MAR11313)
   homocysteine [extracellular] <-> homocysteine [cytosol]
   Evidence: PMID 21749716

3320. Proton Diffusion (MAR11318)
   H+ [extracellular] <-> H+ [cytosol]
   Evidence: PMID 21749716

3321. Core4 (Mucin O-Glycan) Export (MAR11324)
   core 4 [Golgi apparatus] -> core 4 [extracellular]
   Evidence: PMID 25901891

3322. Core5 (Mucin O-Glycan) Export (MAR11325)
   core 5 [Golgi apparatus] -> core 5 [extracellular]
   Evidence: PMID 25901891

3323. Core7 (Mucin O-Glycan) Export (MAR11326)
   core 7 [Golgi apparatus] -> core 7 [extracellular]
   Evidence: PMID 25901891

3324. Core8 (Mucin O-Glycan) Export (MAR11327)
   core 8 [Golgi apparatus] -> core 8 [extracellular]
   Evidence: PMID 25901891

3325. Dst_Antigen (Mucin O-Glycan) Export (MAR11328)
   disialyl-T antigen [Golgi apparatus] -> disialyl-T antigen [extracellular]
   Evidence: PMID 25901891

3326. Galactosamine Import (MAR11329)
   D-Galactosamine [extracellular] <-> D-Galactosamine [cytosol]
   Evidence: PMID 25901891

3327. Menaquinone Secretion/ Uptake (Menaquinone 10) (MAR11330)
   Menaquinone-10 [cytosol] <-> Menaquinone-10 [extracellular]
   Evidence: PMID 25901891

3328. Menaquinone Secretion/ Uptake (Menaquinone 11) (MAR11331)
   Menaquinone-11 [cytosol] <-> Menaquinone-11 [extracellular]
   Evidence: PMID 25901891

3329. Menaquinone Secretion/ Uptake (Menaquinone 7) (MAR11332)
   Menaquinone-7 [cytosol] <-> Menaquinone-7 [extracellular]
   Evidence: PMID 25901891

3330. Menaquinone Secretion/ Uptake (Menaquinone 9) (MAR11333)
   Menaquinone-9 [cytosol] <-> Menaquinone-9 [extracellular]
   Evidence: PMID 25901891

3331. De-Fuc Form of Pa6 (W/O Peptide Linkage) Transport, Lysosome to Extracellular (MAR11334)
   de-Fuc form of PA6 (wo peptide linkage) [extracellular] <-> de-Fuc form of PA6 (wo peptide linkage) [cytosol]
   Evidence: PMID 25901891

3332. Stn_Antigen (Mucin O-Glycan) Export (MAR11335)
   sialyl-Tn antigen [Golgi apparatus] -> sialyl-Tn antigen [extracellular]
   Evidence: PMID 25901891

3333. Lipoamide Transport (MAR11346), EC 3.1.1.23
   lipoamide [extracellular] <-> lipoamide [cytosol]
   Evidence: PMID 17536819